Organism: Arabidopsis thaliana
Source: MapMan bin assignment (Mercator4 X4, Ensembl Plants 39)

Genes assigned to this bin (2):
- FOLK (Phosphatidate cytidylyltransferase family protein)
- VTE5 (phytol kinase 1 VTE5)

MapMan bin: Redox homeostasis > low-molecular-weight scavengers > tocopherol biosynthesis > phytol kinase (VTE5)
Identifier: 10.3.2.7
Parent bin: Redox homeostasis > low-molecular-weight scavengers > tocopherol biosynthesis
